# Toluene degradation - Austwickia sp. Fred_18-Q3-R57-64_BATAC.85v2
KEGG pathway aus00623
Organism: Austwickia sp. Fred_18-Q3-R57-64_BATAC.85v2 (Prokaryotes > Bacteria > Actinomycetota > Austwickia)
Derived from the reference map by orthology, which does not show that the pathway is active here.
Class: Metabolism > Xenobiotics biodegradation and metabolism

## Reactions
Toluene => o-Cresol. Toluene + Oxygen + NADH + H+ <=> o-Cresol + NAD+ + H2O (R03560, EC 1.14.13.243). Catalysed by phenol/toluene 2-monooxygenase (NADH) P3/A3: IPK37_11620; phenol/toluene 2-monooxygenase (NADH) P1/A1: IPK37_11610; phenol/toluene 2-monooxygenase (NADH) P4/A4: IPK37_11625; phenol/toluene 2-monooxygenase (NADH) P5/A5: IPK37_11640.
o-Cresol => 2,3-Dihydroxytoluene. o-Cresol + Oxygen + NADH + H+ <=> 2,3-Dihydroxytoluene + NAD+ + H2O (R03608, EC 1.14.13.243). Catalysed by phenol/toluene 2-monooxygenase (NADH) P3/A3: IPK37_11620; phenol/toluene 2-monooxygenase (NADH) P1/A1: IPK37_11610; phenol/toluene 2-monooxygenase (NADH) P4/A4: IPK37_11625; phenol/toluene 2-monooxygenase (NADH) P5/A5: IPK37_11640.
3-Chloro-2-methyldienelactone => 3-Chloro-2-methylmaleylacetate. 3-Chloro-2-methyldienelactone + H2O <=> 3-Chloro-2-methylmaleylacetate (R09220, EC 3.1.1.45). Catalysed by carboxymethylenebutenolidase: IPK37_04085.
2-Chloro-5-methyl-cis-dienelactone => 2-Chloro-5-methylmaleylacetate. 2-Chloro-5-methyl-cis-dienelactone + H2O <=> 2-Chloro-5-methylmaleylacetate (R09222, EC 3.1.1.45). Catalysed by carboxymethylenebutenolidase: IPK37_04085.
